Phytoene biosynthesis in Saccharomonospora glauca K62

Class: Carotenoid biosynthesis. Proteins placed by automatic annotation (unreviewed entries).

Other members. Genes: SacglDRAFT_01808 (I1D195), SacglDRAFT_02611 (I1D3H9)
